One subsystem of EMBL GEMs Caulobacter segnis ATCC 21756, a genome-scale metabolic model of Caulobacter segnis ATCC 21756: 3 reactions and 1 gene.
The model file names no subsystems; reactions are grouped by the subsystem or pathway that their identifiers have in BiGG, VMH, KEGG or MetaCyc, so a group may be only a fragment of its pathway.

1. Deoxyadenosine kinase, EC 2.7.1.76
   ATP + Deoxyadenosine → ADP + DAMP + H+  (cytosol)

2. Deoxyguanosine kinase, EC 2.7.1.113, 2.7.1.145, 2.7.1.74
   ATP + Deoxyguanosine → ADP + DGMP + H+  (cytosol)

3. Gnnuc, EC 3.2.2.8
   Guanosine + H2O → Guanine + D-Ribose  (cytosol)
   Genes: B7G68_RS05585 [WP_013078250_1]

Subsystem: Purine metabolism